Coenzyme A biosynthesis in Staphylothermus hellenicus DSM 12710

Class: Cofactor biosynthesis. Proteins placed by automatic annotation (unreviewed entries).

Sub-pathway: CoA from (R)-pantothenate
Step 3 of 5: phosphopantothenoylcysteine decarboxylase (EC 4.1.1.36); phosphopantothenate--cysteine ligase (CTP) (EC 6.3.2.5). Genes: coaBC (Shell_1070, D7D8S8)
  N-[(R)-4-phosphopantothenoyl]-L-cysteine + H(+) = (R)-4'-phosphopantetheine + CO2 [RHEA:16793]
  (R)-4'-phosphopantothenate + L-cysteine + CTP = N-[(R)-4-phosphopantothenoyl]-L-cysteine + CMP + diphosphate + H(+) [RHEA:19397]

Not placed at a step:
Member: 3-methyl-2-oxobutanoate hydroxymethyltransferase (EC 2.1.2.11). Genes: panB (Shell_1067, D7D8S5)
  (6R)-5,10-methylene-5,6,7,8-tetrahydrofolate + 3-methyl-2-oxobutanoate + H2O = 2-dehydropantoate + (6S)-5,6,7,8-tetrahydrofolate [RHEA:11824]
Member: 4-phosphopantoate--beta-alanine ligase (EC 6.3.2.36). Genes: Shell_1069 (D7D8S7)
  (R)-4-phosphopantoate + beta-alanine + ATP = (R)-4'-phosphopantothenate + AMP + diphosphate + H(+) [RHEA:27930]
Member: pantoate kinase (EC 2.7.1.169). Genes: Shell_1068 (D7D8S6)
  (R)-pantoate + ATP = (R)-4-phosphopantoate + ADP + H(+) [RHEA:28246]
Member: 2-dehydropantoate 2-reductase (EC 1.1.1.169). Genes: Shell_1066 (D7D8S4)
  (R)-pantoate + NAD(+) = 2-dehydropantoate + NADH + H(+) [RHEA:61292]
  (R)-pantoate + NADP(+) = 2-dehydropantoate + NADPH + H(+) [RHEA:16233]
